One subsystem of 86105.3 (emmamglass/ProbioticsAndWomensHealth), a genome-scale metabolic model of Candidatus Jidaibacter acanthamoebae: 9 reactions and 11 genes.
The model file names no subsystems; reactions are grouped by the subsystem or pathway that their identifiers have in BiGG, VMH, KEGG or MetaCyc, so a group may be only a fragment of its pathway.
Identifiers like eaa:I862_05945 are KEGG genes, often of other species, which seem to stand in for this genome's matching genes.

1. 5,10-Methylenetetrahydrofolate:glycine hydroxymethyltransferase, EC 2.1.2.1
   L-Serine + Tetrahydrofolate <-> Glycine + 5-10-Methylenetetrahydrofolate + H2O  (cytosol)
   Genes: eaa:I862_05945

2. 5-aminolevulinate synthase, EC 2.3.1.37
   Glycine + H+ + Succinyl-CoA <-> CoA + CO2 + 5-Aminolevulinate  (cytosol)
   Genes: eaa:I862_01820

3. S-Aminomethyldihydrolipoylprotein:(6S)-Tetrahydrofolate Aminomethyltransferase (Ammonia-Forming), EC 2.1.2.10
   S-Aminomethyldihydrolipoylprotein + Tetrahydrofolate <-> NH3 + 5-10-Methylenetetrahydrofolate + Dihydrolipolprotein  (cytosol)
   Genes: msd:MYSTI_06963

4. dihydrolipoylprotein:NAD+ oxidoreductase, EC 1.8.1.4
   Dihydrolipolprotein + NAD <-> Lipoylprotein + NADH + H+  (cytosol)
   Genes: eaa:I862_00755 or eaa:I862_05115

5. Creatine amidinohydrolase, EC 3.5.3.3
   Creatine + H2O -> Urea + Sarcosine  (cytosol)
   Genes: dva:DAD186_08130

6. Aspartate Kinase, EC 2.7.2.4
   ATP + L-Aspartate <-> ADP + 4-Phospho-L-aspartate  (cytosol)
   Genes: eaa:I862_05590

7. Aspartate-Semialdehyde Dehydrogenase, EC 1.2.1.11
   4-Phospho-L-aspartate + NADPH + H+ <-> L-Aspartate4-semialdehyde + NADP + Phosphate  (cytosol)
   Genes: eaa:I862_03390 or kci:CKCE_0405

8. ATP:L-homoserine O-phosphotransferase, EC 2.7.1.39
   L-Homoserine + ATP -> O-Phospho-L-homoserine + ADP + H+  (cytosol)
   Genes: hsw:Hsw_PA0101

9. Cdp-Diacylglycerol:L-Serine 3-Phosphatidyltransferase, EC 2.7.8.8
   L-Serine + CDP-diacylglycerol <-> CMP + H+ + ps_BS  (cytosol)
   Genes: eaa:I862_00485

Subsystem: Glycine, serine and threonine metabolism